MapMan bin: Lipid metabolism > glycerolipid biosynthesis > phosphatidylethanolamine > mitochondrial phosphatidylserine decarboxylation pathway > phosphatidylserine decarboxylase
Species: Marchantia polymorpha
Database: MapMan bin assignment (PLAZA 5.0)
Identifier: 5.2.4.3.3
Parent bin: Lipid metabolism > glycerolipid biosynthesis > phosphatidylethanolamine > mitochondrial phosphatidylserine decarboxylation pathway

Genes assigned to this bin (1):
- Mapoly0144s0014
